One subsystem of L1_c (haecon-GEM), a genome-scale metabolic model of Haemonchus contortus: 15 reactions and 19 genes.

1. MAR06470
   13-carboxy-gamma-tocopherol + ATP + CoA + 2 H2O + NAD+ + O2 → 11-carboxy-gamma-chromanol + AMP + 2 H+ + H2O2 + NADH + PPi + propanoyl-CoA  (mitochondria)

2. MAR06471, EC 1.1.1.35, 1.3.3.6, 2.3.1.154, 2.3.1.16, 3.1.2.2, 4.2.1.17, 5.1.99.4, 6.2.1.-
   11-carboxy-gamma-chromanol + ATP + CoA + 2 H2O + NAD+ + O2 → 9-carboxy-gamma-chromanol + acetyl-CoA + AMP + 2 H+ + H2O2 + NADH + PPi  (mitochondria)
   Genes: V3C99_000507 or V3C99_002456 or V3C99_004001 or V3C99_005832 or V3C99_007326 or V3C99_007607 or V3C99_008969 or V3C99_009075 or V3C99_009513 or V3C99_009514 or V3C99_009717 or V3C99_011642 or V3C99_012158 or V3C99_015552 or V3C99_016684 or V3C99_018939 or V3C99_019068

3. MAR06472, EC 1.1.1.35, 1.3.3.6, 2.3.1.154, 2.3.1.16, 3.1.2.2, 4.2.1.17, 5.1.99.4, 6.2.1.-
   9-carboxy-gamma-chromanol + ATP + CoA + 2 H2O + NAD+ + O2 → 7-carboxy-gamma-chromanol + AMP + 2 H+ + H2O2 + NADH + PPi + propanoyl-CoA  (mitochondria)
   Genes: V3C99_000507 or V3C99_002456 or V3C99_004001 or V3C99_005832 or V3C99_007326 or V3C99_007607 or V3C99_008969 or V3C99_009075 or V3C99_009513 or V3C99_009514 or V3C99_009717 or V3C99_011642 or V3C99_012158 or V3C99_015552 or V3C99_016684 or V3C99_018939 or V3C99_019068

4. MAR06473, EC 1.1.1.35, 1.3.3.6, 2.3.1.154, 2.3.1.16, 3.1.2.2, 4.2.1.17, 5.1.99.4, 6.2.1.-
   7-carboxy-gamma-chromanol + ATP + CoA + 2 H2O + NAD+ + O2 → 5-carboxy-gamma-chromanol + acetyl-CoA + AMP + 2 H+ + H2O2 + NADH + PPi  (mitochondria)
   Genes: V3C99_000507 or V3C99_002456 or V3C99_004001 or V3C99_005832 or V3C99_007326 or V3C99_007607 or V3C99_008969 or V3C99_009075 or V3C99_009513 or V3C99_009514 or V3C99_009717 or V3C99_011642 or V3C99_012158 or V3C99_015552 or V3C99_016684 or V3C99_018939 or V3C99_019068

5. MAR06453, EC 1.1.1.35, 1.3.3.6, 2.3.1.154, 2.3.1.16, 3.1.2.2, 4.2.1.17, 5.1.99.4, 6.2.1.-
   5-carboxy-gamma-chromanol + ATP + CoA + 2 H2O + NAD+ + O2 → AMP + gamma-carboxyethyl-hydroxychroman + 2 H+ + H2O2 + NADH + PPi + propanoyl-CoA  (mitochondria)
   Genes: V3C99_000507 or V3C99_002456 or V3C99_004001 or V3C99_005832 or V3C99_007326 or V3C99_007607 or V3C99_008969 or V3C99_009075 or V3C99_009513 or V3C99_009514 or V3C99_009717 or V3C99_011642 or V3C99_012158 or V3C99_015552 or V3C99_016684 or V3C99_018939 or V3C99_019068

6. MAR06482
   13-carboxy-alpha-tocopherol + ATP + CoA + 2 H2O + NAD+ + O2 → 11-carboxy-alpha-chromanol + AMP + 2 H+ + H2O2 + NADH + PPi + propanoyl-CoA  (mitochondria)

7. MAR06484, EC 1.1.1.35, 1.3.3.6, 2.3.1.154, 2.3.1.16, 3.1.2.2, 4.2.1.17, 5.1.99.4, 6.2.1.-
   11-carboxy-alpha-chromanol + ATP + CoA + 2 H2O + NAD+ + O2 → 9-carboxy-alpha-chromanol + acetyl-CoA + AMP + 2 H+ + H2O2 + NADH + PPi  (mitochondria)
   Genes: V3C99_000507 or V3C99_002456 or V3C99_004001 or V3C99_005832 or V3C99_007326 or V3C99_007607 or V3C99_008969 or V3C99_009075 or V3C99_009513 or V3C99_009514 or V3C99_009717 or V3C99_011642 or V3C99_012158 or V3C99_015552 or V3C99_016684 or V3C99_018939 or V3C99_019068

8. MAR06486, EC 1.1.1.35, 1.3.3.6, 2.3.1.154, 2.3.1.16, 3.1.2.2, 4.2.1.17, 5.1.99.4, 6.2.1.-
   9-carboxy-alpha-chromanol + ATP + CoA + 2 H2O + NAD+ + O2 → 7-carboxy-alpha-chromanol + AMP + 2 H+ + H2O2 + NADH + PPi + propanoyl-CoA  (mitochondria)
   Genes: V3C99_000507 or V3C99_002456 or V3C99_004001 or V3C99_005832 or V3C99_007326 or V3C99_007607 or V3C99_008969 or V3C99_009075 or V3C99_009513 or V3C99_009514 or V3C99_009717 or V3C99_011642 or V3C99_012158 or V3C99_015552 or V3C99_016684 or V3C99_018939 or V3C99_019068

9. MAR06488
   7-carboxy-alpha-chromanol + ATP + CoA + 2 H2O + NAD+ + O2 → 5-carboxy-alpha-chromanol + acetyl-CoA + AMP + 2 H+ + H2O2 + NADH + PPi  (mitochondria)

10. MAR06436, EC 1.1.1.35, 1.3.3.6, 2.3.1.154, 2.3.1.16, 3.1.2.2, 4.2.1.17, 5.1.99.4, 6.2.1.-
   5-carboxy-alpha-chromanol + ATP + CoA + 2 H2O + NAD+ + O2 → 3-carboxy-alpha-chromanol + AMP + 2 H+ + H2O2 + NADH + PPi + propanoyl-CoA  (mitochondria)
   Genes: V3C99_000507 or V3C99_002456 or V3C99_004001 or V3C99_005832 or V3C99_007326 or V3C99_007607 or V3C99_008969 or V3C99_009075 or V3C99_009513 or V3C99_009514 or V3C99_009717 or V3C99_011642 or V3C99_012158 or V3C99_015552 or V3C99_016684 or V3C99_018939 or V3C99_019068

11. MAR06492, EC 3.2.1.31
   gamma-CEHC-glucuronide + H2O ⇌ gamma-carboxyethyl-hydroxychroman + glucuronate + H+  (cytosol)
   Genes: V3C99_003803 or V3C99_008267

12. MAR06465, EC 1.14.13.30
   gamma-tocopherol + H+ + NADPH + O2 → H2O + NADP+ + 13-hydroxy-gamma-tocopherol  (endoplasmic reticulum)
   Rhea 45113, 45112; MetaNetX MNXR103661
   Note: reaction added by gap filling

13. MAR06467, EC 1.14.13.30
   H+ + 2 NADPH + 2 O2 + 13-hydroxy-gamma-tocopherol → 13-carboxy-gamma-tocopherol + 3 H2O + 2 NADP+  (endoplasmic reticulum)
   MetaNetX MNXR103666
   Note: reaction added by gap filling

14. MAR06476, EC 1.14.13.30
   alpha-tocopherol + H+ + NADPH + O2 → H2O + NADP+ + 13-hydroxy-alpha-tocopherol  (cytosol)
   MetaNetX MNXR103665
   Note: reaction added by gap filling

15. MAR06478, EC 1.14.13.30
   H+ + 2 NADPH + 2 O2 + 13-hydroxy-alpha-tocopherol → 13-carboxy-alpha-tocopherol + 3 H2O + 2 NADP+  (cytosol)
   MetaNetX MNXR103662
   Note: reaction added by gap filling

Subsystem: Vitamin E metabolism